Pathway: Riboflavin metabolism - Desulfovibrio subterraneus
KEGG pathway dsb00740
Organism: Desulfovibrio subterraneus (Prokaryotes > Bacteria > Thermodesulfobacteriota > Desulfovibrio)
Genes are placed on KEGG's reference pathway by orthology. The organism may not use every step.
Class: Metabolism > Metabolism of cofactors and vitamins

Riboflavin biosynthesis, plants and bacteria, GTP => riboflavin/FMN/FAD (module M00125, partly present):
Step 1: GTP => 2,5-Diamino-6-(5-phospho-D-ribosylamino)pyrimidin-4(3H)-one. GTP + 4 H2O <=> Formate + 2,5-Diamino-6-(5-phospho-D-ribosylamino)pyrimidin-4(3H)-one + 2 Orthophosphate (R00425, EC 3.5.4.25). Catalysed by 3,4-dihydroxy 2-butanone 4-phosphate synthase / GTP cyclohydrolase II: LN040_17620.
Step 2: 2,5-Diamino-6-(5-phospho-D-ribosylamino)pyrimidin-4(3H)-one => 5-Amino-6-(5'-phosphoribosylamino)uracil. 2,5-Diamino-6-(5-phospho-D-ribosylamino)pyrimidin-4(3H)-one + H2O <=> 5-Amino-6-(5'-phosphoribosylamino)uracil + Ammonia (R03459, EC 3.5.4.26). Catalysed by diaminohydroxyphosphoribosylaminopyrimidine deaminase / 5-amino-6-(5-phosphoribosylamino)uracil reductase: ribD (LN040_17630).
Step 3: 5-Amino-6-(5'-phosphoribosylamino)uracil => 5-Amino-6-(5'-phospho-D-ribitylamino)uracil. 5-Amino-6-(5'-phospho-D-ribitylamino)uracil + NADP+ <=> 5-Amino-6-(5'-phosphoribosylamino)uracil + NADPH + H+ (R03458, EC 1.1.1.193). Catalysed by diaminohydroxyphosphoribosylaminopyrimidine deaminase / 5-amino-6-(5-phosphoribosylamino)uracil reductase: ribD.
Step 4: 5-Amino-6-(5'-phospho-D-ribitylamino)uracil => 5-Amino-6-(1-D-ribitylamino)uracil. Reaction R07280. No gene is listed for this step.
Step 5: New starting compound: D-Ribulose 5-phosphate => L-3,4-Dihydroxybutan-2-one 4-phosphate. D-Ribulose 5-phosphate <=> L-3,4-Dihydroxybutan-2-one 4-phosphate + Formate (R07281, EC 4.1.99.12). Catalysed by 3,4-dihydroxy 2-butanone 4-phosphate synthase: ribB (LN040_03100); 3,4-dihydroxy 2-butanone 4-phosphate synthase / GTP cyclohydrolase II: LN040_17620.
Step 6: 5-Amino-6-(1-D-ribitylamino)uracil + L-3,4-Dihydroxybutan-2-one 4-phosphate => 6,7-Dimethyl-8-(D-ribityl)lumazine. 5-Amino-6-(1-D-ribitylamino)uracil + L-3,4-Dihydroxybutan-2-one 4-phosphate <=> 6,7-Dimethyl-8-(D-ribityl)lumazine + 2 H2O + Orthophosphate (R04457, EC 2.5.1.78). Catalysed by 6,7-dimethyl-8-ribityllumazine synthase: ribE (LN040_17615).
Step 7: 6,7-Dimethyl-8-(D-ribityl)lumazine => Riboflavin. 2 6,7-Dimethyl-8-(D-ribityl)lumazine <=> Riboflavin + 5-Amino-6-(1-D-ribitylamino)uracil (R00066, EC 2.5.1.9). Catalysed by riboflavin synthase: LN040_17625.
Step 8: Riboflavin => FMN. ATP + Riboflavin <=> ADP + FMN (R00549, EC 2.7.1.26). Catalysed by riboflavin kinase / FMN adenylyltransferase: LN040_08940.
Step 9: FMN => FAD. ATP + FMN <=> Diphosphate + FAD (R00161, EC 2.7.7.2). Catalysed by riboflavin kinase / FMN adenylyltransferase: LN040_08940.

Further reactions:
* Dimethylallyl phosphate + Reduced FMN => Prenylated FMNH2. Dimethylallyl phosphate + Reduced FMN <=> Prenylated FMNH2 + Orthophosphate (R11225, EC 2.5.1.129). Catalysed by flavin prenyltransferase: LN040_09060.
* Prenol => Dimethylallyl phosphate. Prenol + ATP <=> Dimethylallyl phosphate + ADP (R12897, EC 2.7.1.-). Catalysed by hydroxyethylthiazole kinase: thiM (LN040_05670).
